Aromatic Compound degradation in Paenibacillus alginolyticus DSM 5050 NBRC 15375
Subsystem of EMBL GEMs Paenibacillus alginolyticus DSM 5050 NBRC 15375, a genome-scale metabolic model of Paenibacillus alginolyticus DSM 5050 NBRC 15375. It holds 3 reactions and 2 genes.
The model file names no subsystems; reactions are grouped by the subsystem or pathway that their identifiers have in BiGG, VMH, KEGG or MetaCyc, so a group may be only a fragment of its pathway.

1. Benzyl alcohol dehydrogenase (BZALDH), EC 1.1.1.90
   NAD+ + Benzyl alcohol <-> H+ + NADH + Benzaldehyde  (cytosol)
   Genes: WP_029195117.1

2. Benzaldehyde dehydrogenase (BZDH), EC 1.2.1.29
   H2O + NAD+ + Benzaldehyde -> 2 H+ + NADH + Benzoate  (cytosol)
   Genes: WP_029196745.1

3. VNDH 2 (VNDH_2), EC 1.2.1.64
   H2O + NAD+ + 4-Hydroxybenzaldehyde -> 4-Hydroxybenzoate + 2 H+ + NADH  (cytosol)
   Genes: WP_029196745.1

Genes: WP_029195117.1, WP_029196745.1